A KEGG organism pathway
Organism: Gulosibacter sediminis (Prokaryotes > Bacteria > Actinomycetota > Gulosibacter)
Derived from the reference map by orthology, which does not show that the pathway is active here.

Reaction sequence 1 (genes listed for only part of it)
1. GTP => Formamidopyrimidine nucleoside triphosphate. GTP + H2O <=> Formamidopyrimidine nucleoside triphosphate (R00428, EC 3.5.4.16). Catalysed by GTP cyclohydrolase IA: M3M28_00980.
2. Formamidopyrimidine nucleoside triphosphate => 2,5-Diaminopyrimidine nucleoside triphosphate. Formamidopyrimidine nucleoside triphosphate + H2O <=> 2,5-Diaminopyrimidine nucleoside triphosphate + Formate (R05046, EC 3.5.4.16). Catalysed by GTP cyclohydrolase IA: M3M28_00980.
3. 2,5-Diaminopyrimidine nucleoside triphosphate <=> 2,5-Diamino-6-(5'-triphosphoryl-3',4'-trihydroxy-2'-oxopentyl)-amino-4-oxopyrimidine (R05048, EC 3.5.4.16). Catalysed by GTP cyclohydrolase IA: M3M28_00980.
4. 2,5-Diamino-6-(5'-triphosphoryl-3',4'-trihydroxy-2'-oxopentyl)-amino-4-oxopyrimidine => 7,8-Dihydroneopterin 3'-triphosphate. 7,8-Dihydroneopterin 3'-triphosphate + H2O <=> 2,5-Diamino-6-(5'-triphosphoryl-3',4'-trihydroxy-2'-oxopentyl)-amino-4-oxopyrimidine (R04639, EC 3.5.4.16). Catalysed by GTP cyclohydrolase IA: M3M28_00980.
5. 7,8-Dihydroneopterin 3'-triphosphate => Dihydroneopterin phosphate. Reaction R04638. No gene is listed for this step.
6. Dihydroneopterin phosphate => 7,8-Dihydroneopterin. Reaction R04621. No gene is listed for this step.
Alternative to steps 5-6: 7,8-Dihydroneopterin 3'-triphosphate => 7,8-Dihydroneopterin. 7,8-Dihydroneopterin 3'-triphosphate + 3 H2O <=> 7,8-Dihydroneopterin + 3 Orthophosphate (R04620, EC 3.1.3.1). Catalysed by alkaline phosphatase: M3M28_09485.
7. 7,8-Dihydroneopterin => 6-(Hydroxymethyl)-7,8-dihydropterin. 7,8-Dihydroneopterin <=> Glycolaldehyde + 6-(Hydroxymethyl)-7,8-dihydropterin (R03504, EC 4.1.2.25). Catalysed by dihydroneopterin aldolase / 2-amino-4-hydroxy-6-hydroxymethyldihydropteridine diphosphokinase: folK (M3M28_00995).
8. 6-(Hydroxymethyl)-7,8-dihydropterin => 6-Hydroxymethyl-7,8-dihydropterin diphosphate. ATP + 6-(Hydroxymethyl)-7,8-dihydropterin <=> AMP + 6-Hydroxymethyl-7,8-dihydropterin diphosphate (R03503, EC 2.7.6.3). Catalysed by dihydroneopterin aldolase / 2-amino-4-hydroxy-6-hydroxymethyldihydropteridine diphosphokinase: folK.
9. From the product of step 7: 6-(Hydroxymethyl)-7,8-dihydropterin => Dihydropteroate. 6-(Hydroxymethyl)-7,8-dihydropterin + 4-Aminobenzoate <=> Dihydropteroate + H2O (R03066, EC 2.5.1.15). Catalysed by dihydropteroate synthase: folP (M3M28_00990).
10. From the product of step 8: 6-Hydroxymethyl-7,8-dihydropterin diphosphate => Dihydropteroate. 6-Hydroxymethyl-7,8-dihydropterin diphosphate + 4-Aminobenzoate <=> Diphosphate + Dihydropteroate (R03067, EC 2.5.1.15). Catalysed by dihydropteroate synthase: folP.
11. Dihydropteroate => Dihydrofolate. ATP + Dihydropteroate + L-Glutamate <=> ADP + Orthophosphate + Dihydrofolate (R02237, EC 6.3.2.12, 6.3.2.17). Catalysed by dihydrofolate synthase / folylpolyglutamate synthase: M3M28_09115.
12. Dihydrofolate <=> Tetrahydrofolate. Reaction R00936 or R00939. No gene is listed for this step.

Further reactions
Tetrahydrofolate <=> THF-L-glutamate. ATP + Tetrahydrofolate + L-Glutamate <=> ADP + Orthophosphate + THF-L-glutamate (R00942, EC 6.3.2.17). Catalysed by dihydrofolate synthase / folylpolyglutamate synthase: M3M28_09115.
4-Amino-4-deoxychorismate => 4-Aminobenzoate. 4-Amino-4-deoxychorismate <=> 4-Aminobenzoate + Pyruvate (R05553, EC 4.1.3.38). Catalysed by 4-amino-4-deoxychorismate lyase: M3M28_00725.
THF-polyglutamate <=> THF-polyglutamate. ATP + THF-polyglutamate(n) + L-Glutamate <=> ADP + Orthophosphate + THF-polyglutamate(n+1) (R04241, EC 6.3.2.17). Catalysed by dihydrofolate synthase / folylpolyglutamate synthase: M3M28_09115.

The pathway described above: Folate biosynthesis - Gulosibacter sediminis
KEGG pathway gsd00790
Class: Metabolism > Metabolism of cofactors and vitamins
